Organism: Thermogladius calderae 1633, genome GCF_000264495.1 (Crenarchaeota); 7 of 13 orthologous groups of one pathway present.

- PanB, Ketopantoate hydroxymethyltransferase (COG0413; EC 2.1.2.11): TCELL_RS05680 (WP_014737779.1, 273 aa)
  (6R)-5,10-methylene-5,6,7,8-tetrahydrofolate + 3-methyl-2-oxobutanoate + H2O = 2-dehydropantoate + (6S)-5,6,7,8-tetrahydrofolate
- PanE, Ketopantoate reductase (COG1893; EC 1.1.1.169): TCELL_RS05675 (WP_014737778.1, 315 aa)
  (R)-pantoate + NADP(+) = 2-dehydropantoate + NADPH + H(+)
- GadA, Aspartate 1-decarboxylase (COG0076; EC 4.1.1.11): TCELL_RS00130 (WP_014736700.1, 384 aa)
  L-aspartate + H(+) = beta-alanine + CO2
- aPPS, Archaeal pantothenate synthetase (pantoate--beta-alanine ligase, ADP-forming) (COG1701; EC 6.3.2.44): TCELL_RS05695 (WP_048163285.1, 259 aa)
  (R)-pantoate + beta-alanine + ATP = (R)-pantothenate + ADP + phosphate + H(+)
- PoK, Archaeal pantoate kinase (COG1829; EC 2.7.1.169): TCELL_RS05690 (WP_014737781.1, 302 aa)
  (R)-pantoate + ATP = (R)-4-phosphopantoate + ADP + H(+)
- CoaBC, Phosphopantothenoylcysteine synthetase (COG0452; EC 4.1.1.36;EC 6.3.2.5): TCELL_RS04160 (WP_238528994.1, 406 aa)
  N-[(R)-4-phosphopantothenoyl]-L-cysteine + H(+) = (R)-4'-phosphopantetheine + CO2; (R)-4'-phosphopantothenate + L-cysteine + CTP = N-[(R)-4-phosphopantothenoyl]-L-cysteine + CMP + diphosphate + H(+)
- CoaE, Dephospho-CoA kinase (COG0237; EC 2.7.1.24): TCELL_RS00395 (WP_014736752.1, 191 aa)
  3'-dephospho-CoA + ATP = ADP + CoA + H(+)
Not found in this genome: PanD (COG0853), PanC (COG0414), CoaA (COG1072), PanK (COG5146), CoaD (COG0669), CAB4 (COG1019)

Pathway or system: Pantothenate/CoA biosynthesis.
